Organism: Nematocida parisii ERTm3. Proteins placed by automatic annotation (unreviewed entries).

Member: triose-phosphate isomerase (EC 5.3.1.1). Genes: NEQG_00893 (I3EIM7)
  D-glyceraldehyde 3-phosphate = dihydroxyacetone phosphate [RHEA:18585]

Pathway: gluconeogenesis (carbohydrate biosynthesis) in Nematocida parisii ERTm3.
